A KEGG organism pathway
Organism: Erysipelothrix enhydrae (Prokaryotes > Bacteria > other Bacillota > Erysipelothrix)
Projected from a reference pathway through KEGG orthologs, so not all of it need apply to this organism.
Only part of this genome's gene assignments is listed here.

[Reaction sequence 1 (genes listed for only part of it)]
Step 1: CO2 + D-Ribulose 1,5-bisphosphate => 3-Phospho-D-glycerate. Reaction R00024.
Step 2: 3-Phospho-D-glycerate => 3-Phospho-D-glyceroyl phosphate. Reaction R01512.
Step 3: 3-Phospho-D-glyceroyl phosphate => D-Glyceraldehyde 3-phosphate. D-Glyceraldehyde 3-phosphate + Orthophosphate + NAD+ <=> 3-Phospho-D-glyceroyl phosphate + NADH + H+ (R01061, EC 1.2.1.12). Catalysed by glyceraldehyde 3-phosphate dehydrogenase (phosphorylating): gap (LLS04_02430).
Step 4: D-Glyceraldehyde 3-phosphate <=> Glycerone phosphate (R01015, EC 5.3.1.1). Catalysed by triosephosphate isomerase (TIM): tpiA (LLS04_01460).
Step 5: D-Glyceraldehyde 3-phosphate + Glycerone phosphate => D-Fructose 1,6-bisphosphate. D-Fructose 1,6-bisphosphate <=> Glycerone phosphate + D-Glyceraldehyde 3-phosphate (R01068, EC 4.1.2.13). Catalysed by fructose-bisphosphate aldolase, class II: fba (LLS04_02910).
Step 6: D-Fructose 1,6-bisphosphate => D-Fructose 6-phosphate. Reaction R00762.
Step 7: D-Fructose 6-phosphate + D-Glyceraldehyde 3-phosphate <=> D-Erythrose 4-phosphate + D-Xylulose 5-phosphate (R01067, EC 2.2.1.1). Catalysed by transketolase: tkt (LLS04_02645).
Step 8: D-Erythrose 4-phosphate + Glycerone phosphate => Sedoheptulose 1,7-bisphosphate. Sedoheptulose 1,7-bisphosphate <=> Glycerone phosphate + D-Erythrose 4-phosphate (R01829, EC 4.1.2.13). Catalysed by fructose-bisphosphate aldolase, class II: fba.
Step 9: From the product of step 7: D-Erythrose 4-phosphate + D-Fructose 6-phosphate => Sedoheptulose 7-phosphate + D-Glyceraldehyde 3-phosphate. Reaction R08575.
Step 10: From the product of step 8: Sedoheptulose 1,7-bisphosphate => Sedoheptulose 7-phosphate. Reaction R01845.
Step 11: Sedoheptulose 7-phosphate + D-Glyceraldehyde 3-phosphate <=> D-Ribose 5-phosphate + D-Xylulose 5-phosphate (R01641, EC 2.2.1.1). Catalysed by transketolase: tkt.
Step 12: D-Ribose 5-phosphate <=> D-Ribulose 5-phosphate (R01056, EC 5.3.1.6). Catalysed by ribose 5-phosphate isomerase B: rpiB (LLS04_02800).
Step 13: From the product of step 11: D-Xylulose 5-phosphate => D-Ribulose 5-phosphate. D-Ribulose 5-phosphate <=> D-Xylulose 5-phosphate (R01529, EC 5.1.3.1). Catalysed by ribulose-phosphate 3-epimerase: rpe (LLS04_08360).
Step 14: D-Ribulose 5-phosphate => D-Ribulose 1,5-bisphosphate. Reaction R01523.

[Further reactions]
- Pyruvate => Phosphoenolpyruvate. ATP + Pyruvate + Orthophosphate <=> AMP + Phosphoenolpyruvate + Diphosphate (R00206, EC 2.7.9.1). Catalysed by pyruvate, orthophosphate dikinase: ppdK (LLS04_01605).

This pathway is Carbon fixation in photosynthetic organisms - Erysipelothrix enhydrae.
KEGG pathway eeh00710
Class: Metabolism > Energy metabolism
